Fatty acids biosynthesis in Mariluticola halotolerans LMO-2

Genome GCF_021611515.1 (Alphaproteobacteria); 14 of 15 orthologous groups present.

- AccA, Acetyl-CoA carboxylase alpha subunit (COG0825; EC 6.4.1.2): L1P08_RS12770 (WP_303617392.1, 318 aa)
  hydrogencarbonate + acetyl-CoA + ATP = malonyl-CoA + ADP + phosphate + H(+)
- AccB, Biotin carboxyl carrier protein (COG0511): L1P08_RS02585 (WP_303618453.1, 158 aa)
- AccD, Acetyl-CoA carboxylase beta subunit (COG0777; EC 6.4.1.2): L1P08_RS09940 (WP_303616863.1, 322 aa)
  hydrogencarbonate + acetyl-CoA + ATP = malonyl-CoA + ADP + phosphate + H(+)
- FabD, Malonyl CoA-acyl carrier protein transacylase (COG0331; EC 2.3.1.39): L1P08_RS04080 (WP_303618729.1, 319 aa)
  holo-[ACP] + malonyl-CoA = malonyl-[ACP] + CoA
- FabH, 3-oxoacyl-[acyl-carrier-protein] synthase III (COG0332; EC 2.3.1.41;EC 2.3.1.180): L1P08_RS06590 (WP_303619204.1, 321 aa)
  a fatty acyl-[ACP] + malonyl-[ACP] + H(+) = a 3-oxoacyl-[ACP] + holo-[ACP] + CO2; malonyl-[ACP] + acetyl-CoA + H(+) = 3-oxobutanoyl-[ACP] + CO2 + CoA
- FabG, 3-oxoacyl-[acyl-carrier-protein] reductase (COG1028; EC 1.1.1.100): L1P08_RS00195 (WP_303618003.1, 255 aa), L1P08_RS01650 (WP_303618278.1, 250 aa), L1P08_RS01875 (WP_303618318.1, 303 aa), L1P08_RS01950 (WP_303618331.1, 258 aa), L1P08_RS02420 (WP_303618420.1, 262 aa), L1P08_RS03290 (WP_303618582.1, 248 aa), L1P08_RS03935 (WP_303618703.1, 239 aa), L1P08_RS04075 (WP_303618728.1, 245 aa), L1P08_RS05045 (WP_303618909.1, 256 aa), L1P08_RS05975 (WP_303619089.1, 254 aa), L1P08_RS06365 (WP_303619161.1, 258 aa), L1P08_RS06370 (WP_303619162.1, 261 aa), L1P08_RS08185 (WP_303616543.1, 255 aa), L1P08_RS08250 (WP_303616553.1, 258 aa), L1P08_RS10090 (WP_303616893.1, 248 aa), L1P08_RS10375 (WP_303616947.1, 268 aa), L1P08_RS12565 (WP_303617354.1, 256 aa), L1P08_RS12700 (WP_303617378.1, 251 aa), L1P08_RS13145 (WP_303617454.1, 253 aa), L1P08_RS13525 (WP_303617522.1, 272 aa), L1P08_RS14360 (WP_303617672.1, 264 aa), L1P08_RS14380 (WP_303617676.1, 277 aa), L1P08_RS14385 (WP_303617677.1, 259 aa), L1P08_RS14855 (WP_303617770.1, 305 aa), L1P08_RS14935 (WP_303617786.1, 257 aa), L1P08_RS15190 (WP_303617833.1, 251 aa), L1P08_RS15540 (WP_303617900.1, 243 aa), L1P08_RS15930 (WP_303619659.1, 684 aa), L1P08_RS16005 (WP_303619673.1, 263 aa), L1P08_RS16085 (WP_303619689.1, 290 aa)
  a (3R)-hydroxyacyl-[ACP] + NADP(+) = a 3-oxoacyl-[ACP] + NADPH + H(+)
- FabA, 3-hydroxymyristoyl/3-hydroxydecanoyl-[acyl carrier protein] dehydratase (COG0764; EC 4.2.1.59): L1P08_RS02955 (WP_303619483.1, 126 aa), L1P08_RS10745 (WP_303617014.1, 168 aa)
  a (3R)-hydroxyacyl-[ACP] = a (2E)-enoyl-[ACP] + H2O
- FabI, Enoyl-[acyl-carrier-protein] reductase (COG0623; EC 1.3.1.9): L1P08_RS07400 (WP_303619358.1, 267 aa)
  a 2,3-saturated acyl-[ACP] + NAD(+) = a (2E)-enoyl-[ACP] + NADH + H(+)
- FabB, 3-oxoacyl-[acyl-carrier-protein] synthase (COG0304; EC 2.3.1.41): L1P08_RS04065 (WP_303619492.1, 420 aa), L1P08_RS05270 (WP_303618953.1, 426 aa), L1P08_RS10740 (WP_303617013.1, 408 aa)
  a fatty acyl-[ACP] + malonyl-[ACP] + H(+) = a 3-oxoacyl-[ACP] + holo-[ACP] + CO2
- PaaJ, Acetyl-CoA acetyltransferase (COG0183; EC 2.3.1.9): L1P08_RS05630 (WP_303619023.1, 400 aa), L1P08_RS10530 (WP_303616974.1, 392 aa), L1P08_RS13140 (WP_303617453.1, 415 aa), L1P08_RS13710 (WP_303617556.1, 427 aa), L1P08_RS14850 (WP_303617769.1, 391 aa)
  2 acetyl-CoA = acetoacetyl-CoA + CoA
- FadB, 3-hydroxyacyl-CoA dehydrogenase (COG1250; EC 1.1.1.35): L1P08_RS02350 (WP_303618407.1, 299 aa), L1P08_RS02380 (WP_303618413.1, 318 aa), L1P08_RS13705 (WP_303617555.1, 661 aa), L1P08_RS14635 (WP_303617726.1, 684 aa)
  a (3S)-3-hydroxyacyl-CoA + NAD(+) = a 3-oxoacyl-CoA + NADH + H(+)
- CaiD, Enoyl-CoA hydratase/carnithine racemase (COG1024; EC 4.2.1.17;EC 4.2.1.149): L1P08_RS01880 (WP_303618319.1, 272 aa), L1P08_RS12300 (WP_303617302.1, 345 aa), L1P08_RS13160 (WP_303617457.1, 257 aa), L1P08_RS13705 (WP_303617555.1, 661 aa), L1P08_RS14635 (WP_303617726.1, 684 aa), L1P08_RS14640 (WP_303617727.1, 253 aa), L1P08_RS14745 (WP_303617748.1, 284 aa)
  (1) a 4-saturated-(3S)-3-hydroxyacyl-CoA = a (3E)-enoyl-CoA + H2O. (2) a (3S)-3-hydroxyacyl-CoA = a (2E)-enoyl-CoA + H2O; (R)-carnitinyl-CoA = crotonobetainyl-CoA + H2O
- CaiA, Acyl-CoA dehydrogenase (COG1960; EC 1.3.99.-): L1P08_RS02780 (WP_303618488.1, 533 aa), L1P08_RS13700 (WP_303617554.1, 868 aa)
- AcpP, Acyl carrier protein (COG0236): L1P08_RS04070 (WP_303618727.1, 78 aa)
Not found in this genome: AccC (COG0439)
